A KEGG organism pathway
Organism: Idiomarina piscisalsi (Prokaryotes > Bacteria > other Gammaproteobacteria > Idiomarina)
The steps and any description are KEGG's general ones. This genome's genes are matched to them by orthology.

## Reaction sequence 1
1. Chorismate <=> 4-Hydroxybenzoate. 4-Hydroxybenzoate + Pyruvate <=> Chorismate (R01302, EC 4.1.3.40). Catalysed by chorismate lyase: CEW91_11240.
2. 4-Hydroxybenzoate + all-trans-Polyprenyl diphosphate => 4-Hydroxy-3-polyprenylbenzoate. all-trans-Polyprenyl diphosphate + 4-Hydroxybenzoate <=> 4-Hydroxy-3-polyprenylbenzoate + Diphosphate (R05000, EC 2.5.1.39). Catalysed by 4-hydroxybenzoate polyprenyltransferase: CEW91_11245.
3. 4-Hydroxy-3-polyprenylbenzoate => 2-Polyprenylphenol. 2-Polyprenylphenol + CO2 <=> 4-Hydroxy-3-polyprenylbenzoate (R04985, EC 4.1.1.98). Catalysed by 4-hydroxy-3-polyprenylbenzoate decarboxylase: CEW91_01280; flavin prenyltransferase: CEW91_01825.
4. 2-Polyprenylphenol => 2-Polyprenyl-6-hydroxyphenol. 2-Polyprenylphenol + NADPH + H+ + Oxygen <=> 2-Polyprenyl-6-hydroxyphenol + NADP+ + H2O (R08768, EC 1.14.13.240). Catalysed by 2-polyprenylphenol 6-hydroxylase: CEW91_02675.
5. 2-Polyprenyl-6-hydroxyphenol => 2-Polyprenyl-6-methoxyphenol. 2-Polyprenyl-6-hydroxyphenol + S-Adenosyl-L-methionine <=> 2-Polyprenyl-6-methoxyphenol + S-Adenosyl-L-homocysteine (R08769, EC 2.1.1.222). Catalysed by 2-polyprenyl-6-hydroxyphenyl methylase / 3-demethylubiquinone-9 3-methyltransferase: CEW91_05915.
6. 2-Polyprenyl-6-methoxyphenol => 2-Methoxy-6-all-trans-polyprenyl-1,4-benzoquinol. 2-Polyprenyl-6-methoxyphenol + Oxygen <=> 2-Methoxy-6-all-trans-polyprenyl-1,4-benzoquinol + H2O (R12658, EC 1.14.13.-). Catalysed by 2-octaprenyl-6-methoxyphenol hydroxylase: ubiH (CEW91_02670).
7. 2-Methoxy-6-all-trans-polyprenyl-1,4-benzoquinol => 5-Methoxy-2-methyl-3-(all-trans-polyprenyl)benzene-1,4-diol. S-Adenosyl-L-methionine + 2-Methoxy-6-all-trans-polyprenyl-1,4-benzoquinol <=> S-Adenosyl-L-homocysteine + 5-Methoxy-2-methyl-3-(all-trans-polyprenyl)benzene-1,4-diol (R09737, EC 2.1.1.201). Catalysed by demethylmenaquinone methyltransferase / 2-methoxy-6-polyprenyl-1,4-benzoquinol methylase: CEW91_01215.
8. 5-Methoxy-2-methyl-3-(all-trans-polyprenyl)benzene-1,4-diol => 3-Demethylubiquinol. 5-Methoxy-2-methyl-3-(all-trans-polyprenyl)benzene-1,4-diol + Reduced acceptor + Oxygen <=> 3-Demethylubiquinol + Acceptor + H2O (R12067, EC 1.14.99.60). Catalysed by 3-demethoxyubiquinol 3-hydroxylase: CEW91_08060.
9. 3-Demethylubiquinol => Ubiquinol. S-Adenosyl-L-methionine + 3-Demethylubiquinol <=> S-Adenosyl-L-homocysteine + Ubiquinol (R12657, EC 2.1.1.64). Catalysed by 2-polyprenyl-6-hydroxyphenyl methylase / 3-demethylubiquinone-9 3-methyltransferase: CEW91_05915.

## Further reactions
Demethylmenaquinol => Menaquinol. Demethylmenaquinol + S-Adenosyl-L-methionine <=> Menaquinol + S-Adenosyl-L-homocysteine (R09736, EC 2.1.1.163). Catalysed by demethylmenaquinone methyltransferase / 2-methoxy-6-polyprenyl-1,4-benzoquinol methylase: CEW91_01215.
Phylloquinone => Phylloquinol. Phylloquinone + NADH + H+ <=> Phylloquinol + NAD+ (R03816, EC 1.6.5.2). Catalysed by NAD(P)H dehydrogenase (quinone): wrbA (CEW91_05440).
Links 2-Polyprenyl-3-methyl-6-methoxy-1,4-benzoquinone and 2-Polyprenyl-3-methyl-5-hydroxy-6-methoxy-1,4-benzoquinone. 2-Polyprenyl-3-methyl-6-methoxy-1,4-benzoquinone + Reduced acceptor + Oxygen <=> 2-Polyprenyl-3-methyl-5-hydroxy-6-methoxy-1,4-benzoquinone + Acceptor + H2O (R08775, EC 1.14.13.-). Catalysed by 3-demethoxyubiquinol 3-hydroxylase: CEW91_08060.
Menaquinone => Menaquinol. Menaquinone + H+ + NADH <=> Menaquinol + NAD+ (R02964, EC 1.6.5.2). Catalysed by NAD(P)H dehydrogenase (quinone): wrbA.
3-(4-Hydroxyphenyl)pyruvate => Homogentisate. 3-(4-Hydroxyphenyl)pyruvate + Oxygen <=> Homogentisate + CO2 (R02521, EC 1.13.11.27). Catalysed by 4-hydroxyphenylpyruvate dioxygenase: hppD (CEW91_07070).
2-Polyprenyl-6-methoxyphenol + Oxygen <=> 2-Polyprenyl-6-methoxy-1,4-benzoquinone + H2O (R08773, EC 1.14.13.-). Catalysed by 2-octaprenyl-6-methoxyphenol hydroxylase: ubiH.
2-Polyprenyl-6-methoxy-1,4-benzoquinone + S-Adenosyl-L-methionine <=> 2-Polyprenyl-3-methyl-6-methoxy-1,4-benzoquinone + S-Adenosyl-L-homocysteine (R08774). Catalysed by demethylmenaquinone methyltransferase / 2-methoxy-6-polyprenyl-1,4-benzoquinol methylase: CEW91_01215.

Name of this pathway: Ubiquinone and other terpenoid-quinone biosynthesis - Idiomarina piscisalsi
KEGG pathway ipi00130
Class: Metabolism > Metabolism of cofactors and vitamins

Ubiquinone (UQ), also called coenzyme Q, and plastoquinone (PQ) are electron carriers in oxidative phosphorylation and photosynthesis, respectively. The quinoid nucleus of ubiquinone is derived from the shikimate pathway; 4-hydroxybenzoate is directly formed from chorismate in bacteria, while it can be formed from either chorismate or tyrosine in yeast. The following biosynthesis of terpenoid moiety involves reactions of prenylation, decarboxylation, and three hydroxylations alternating with three methylations. The order of these reactions are somewhat different between bacteria and yeast. Phylloquinone (vitamin K1), menaquinone (vitamin K2), and tocopherol (vitamin E) are fat-soluble vitamins. Phylloquinone is a compound present in all photosynthetic plants serving as a cofactor for photosystem I-mediated electron transport. Menaquinone is an obligatory component of the electron-transfer pathway in bacteria.

## Modules complete in this genome
Ubiquinone biosynthesis, prokaryotes, chorismate (+ polyprenyl-PP) => ubiquinol (M00117)
